Pathway: Glycine, serine and threonine metabolism - Dietzia kunjamensis
KEGG pathway dkn00260
Organism: Dietzia kunjamensis (Prokaryotes > Bacteria > Actinomycetota > Dietzia)
Derived from the reference map by orthology, which does not show that the pathway is active here.
Class: Metabolism > Amino acid metabolism

Threonine biosynthesis, aspartate => homoserine => threonine (module M00018, complete in this genome)
1) L-Aspartate => 4-Phospho-L-aspartate. ATP + L-Aspartate <=> ADP + 4-Phospho-L-aspartate (R00480, EC 2.7.2.4). Catalysed by aspartate kinase: NHB83_01895.
2) 4-Phospho-L-aspartate => L-Aspartate 4-semialdehyde. L-Aspartate 4-semialdehyde + Orthophosphate + NADP+ <=> 4-Phospho-L-aspartate + NADPH + H+ (R02291, EC 1.2.1.11). Catalysed by aspartate-semialdehyde dehydrogenase: NHB83_01905.
3) L-Aspartate 4-semialdehyde <=> L-Homoserine. L-Homoserine + NAD+ <=> L-Aspartate 4-semialdehyde + NADH + H+ (R01773, EC 1.1.1.3). Catalysed by homoserine dehydrogenase: NHB83_09280. Alternatively: L-Homoserine + NADP+ <=> L-Aspartate 4-semialdehyde + NADPH + H+ (R01775, EC 1.1.1.3). Catalysed by homoserine dehydrogenase: NHB83_09280.
4) L-Homoserine => O-Phospho-L-homoserine. ATP + L-Homoserine <=> ADP + O-Phospho-L-homoserine (R01771, EC 2.7.1.39). Catalysed by homoserine kinase: thrB (NHB83_09270).
5) O-Phospho-L-homoserine => L-Threonine. O-Phospho-L-homoserine + H2O <=> L-Threonine + Orthophosphate (R01466, EC 4.2.3.1). Catalysed by threonine synthase: thrC (NHB83_09275).

Ectoine biosynthesis, aspartate => ectoine (module M00033, complete in this genome)
1) L-Aspartate => 4-Phospho-L-aspartate. Reaction R00480 (NHB83_01895), as in step 1 of module M00018.
2) 4-Phospho-L-aspartate => L-Aspartate 4-semialdehyde. Reaction R02291 (NHB83_01905), as in step 2 of module M00018.
3) L-Aspartate 4-semialdehyde => L-2,4-Diaminobutanoate. L-Glutamate + L-Aspartate 4-semialdehyde <=> 2-Oxoglutarate + L-2,4-Diaminobutanoate (R06977, EC 2.6.1.76). Catalysed by diaminobutyrate-2-oxoglutarate transaminase: ectB (NHB83_15235).
4) L-2,4-Diaminobutanoate => N(gamma)-Acetyldiaminobutyrate. L-2,4-Diaminobutanoate + Acetyl-CoA <=> N(gamma)-Acetyldiaminobutyrate + CoA (R06978, EC 2.3.1.178). Catalysed by L-2,4-diaminobutyric acid acetyltransferase: ectA (NHB83_15240).
5) N(gamma)-Acetyldiaminobutyrate => Ectoine. N(gamma)-Acetyldiaminobutyrate <=> H2O + Ectoine (R06979, EC 4.2.1.108). Catalysed by L-ectoine synthase: NHB83_15230.

Serine biosynthesis, glycerate-3P => serine (module M00020, complete in this genome)
1) 3-Phospho-D-glycerate <=> 3-Phosphonooxypyruvate. 3-Phospho-D-glycerate + NAD+ <=> 3-Phosphonooxypyruvate + NADH + H+ (R01513, EC 1.1.1.95). Catalysed by D-3-phosphoglycerate dehydrogenase / 2-oxoglutarate reductase: serA (NHB83_08990).
2) 3-Phosphonooxypyruvate <=> O-Phospho-L-serine. O-Phospho-L-serine + 2-Oxoglutarate <=> 3-Phosphonooxypyruvate + L-Glutamate (R04173, EC 2.6.1.52). Catalysed by phosphoserine aminotransferase: serC (NHB83_03805).
3) O-Phospho-L-serine => L-Serine. O-Phospho-L-serine + H2O <=> L-Serine + Orthophosphate (R00582, EC 3.1.3.3). Catalysed by phosphoserine phosphatase: serB (NHB83_04765).

Glycine cleavage system (module M00621, complete in this genome)
1) Glycine + Lipoylprotein <=> [Protein]-S8-aminomethyldihydrolipoyllysine + CO2 (R03425, EC 1.4.4.2). Catalysed by glycine cleavage system P protein (glycine dehydrogenase): gcvP (NHB83_07040).
2) [Protein]-S8-aminomethyldihydrolipoyllysine + Tetrahydrofolate <=> Dihydrolipoylprotein + 5,10-Methylenetetrahydrofolate + Ammonia (R04125, EC 2.1.2.10). Catalysed by glycine cleavage system T protein (aminomethyltransferase): gcvT (NHB83_05970).
3) Dihydrolipoylprotein => Lipoylprotein. Dihydrolipoylprotein + NAD+ <=> Lipoylprotein + NADH + H+ (R03815, EC 1.8.1.4). Catalysed by dihydrolipoyl dehydrogenase: lpdA (NHB83_14090).
4) From the substrate of step 2: Glycine + Tetrahydrofolate => Ammonia + 5,10-Methylenetetrahydrofolate. Glycine + Tetrahydrofolate + NAD+ <=> 5,10-Methylenetetrahydrofolate + Ammonia + CO2 + NADH + H+ (R01221, EC 1.4.1.27). Catalysed by glycine cleavage system P protein (glycine dehydrogenase): gcvP; dihydrolipoyl dehydrogenase: lpdA; glycine cleavage system T protein (aminomethyltransferase): gcvT; glycine cleavage system H protein: gcvH (NHB83_07015).

Further reactions
Glycine <=> L-Serine. 5,10-Methylenetetrahydrofolate + Glycine + H2O <=> Tetrahydrofolate + L-Serine (R00945, EC 2.1.2.1). Catalysed by glycine hydroxymethyltransferase: NHB83_10010.
L-Serine => Pyruvate. L-Serine <=> Pyruvate + Ammonia (R00220, EC 4.3.1.19). Catalysed by threonine dehydratase: ilvA (NHB83_06325).
L-2,4-Diaminobutanoate => 1,3-Diaminopropane. L-2,4-Diaminobutanoate <=> 1,3-Diaminopropane + CO2 (R07650, EC 4.1.1.86). Catalysed by L-2,4-diaminobutyrate decarboxylase: NHB83_06465.
Ectoine => 5-Hydroxyectoine. Ectoine + 2-Oxoglutarate + Oxygen <=> 5-Hydroxyectoine + Succinate + CO2 (R08050, EC 1.14.11.55). Catalysed by ectoine hydroxylase: thpD (NHB83_02840).
Aminoacetone => Methylglyoxal. Aminoacetone + H2O + Oxygen <=> Methylglyoxal + Ammonia + Hydrogen peroxide (R02529, EC 1.4.3.4). Catalysed by monoamine oxidase: NHB83_10130.
L-Threonine => 2-Oxobutanoate. L-Threonine <=> 2-Oxobutanoate + Ammonia (R00996, EC 4.3.1.19). Catalysed by threonine dehydratase: ilvA.
L-Serine => L-Tryptophan. L-Serine + Indoleglycerol phosphate <=> L-Tryptophan + D-Glyceraldehyde 3-phosphate + H2O (R02722, EC 4.2.1.20). Catalysed by tryptophan synthase alpha chain: trpA (NHB83_06625); tryptophan synthase beta chain: trpB (NHB83_06620); tryptophan synthase beta chain: NHB83_00115.
D-Glycerate => 2-Phospho-D-glycerate. D-Glycerate + ATP <=> 2-Phospho-D-glycerate + ADP (R08572, EC 2.7.1.165). Catalysed by glycerate 2-kinase: NHB83_01070.
2-Phospho-D-glycerate <=> 3-Phospho-D-glycerate (R01518, EC 5.4.2.11). Catalysed by 2,3-bisphosphoglycerate-dependent phosphoglycerate mutase: NHB83_13895.

Modules complete in this genome
Serine biosynthesis, glycerate-3P => serine (M00020)
Ectoine biosynthesis, aspartate => ectoine (M00033)
Threonine biosynthesis, aspartate => homoserine => threonine (M00018)
Glycine cleavage system (M00621)
